Glycerophospholipid metabolism in unclassified Sutterella (metagenomic species pangenome msp_0967)
Subsystem of Gut microbiome atlas model msp_0967, a genome-scale metabolic model of unclassified Sutterella (metagenomic species pangenome msp_0967). It holds 18 reactions.
The model file names no subsystems; reactions are grouped by the subsystem or pathway that their identifiers have in BiGG, VMH, KEGG or MetaCyc, so a group may be only a fragment of its pathway.

1. sn-Glycero-3-phosphocholine glycerophosphohydrolase, EC 3.1.4.2, 3.1.4.46
   H2O + Glycerophosphocholine => Glycerol-3-phosphate + Choline  (cytosol)

2. sn-Glycerol-3-phosphate:(acceptor) 2-oxidoreductase, EC 1.1.99.5
   FAD + Glycerol-3-phosphate <=> Glycerone-phosphate + FADH2  (cytosol)

3. sn-Glycerol-3-phosphate:NAD+ 2-oxidoreductase, EC 1.1.1.8, 1.1.1.94, 1.1.1.261
   NADH + H+ + Glycerone-phosphate => NAD + Glycerol-3-phosphate  (cytosol)

4. CTP:sn-glycerol-3-phosphate cytidylyltransferase, EC 2.7.7.39
   CTP + Glycerol-3-phosphate <=> PPi + CDPglycerol  (cytosol)

5. CDPdiacylglycerol:sn-glycerol-3-phosphate 3-phosphatidyltransferase, EC 2.7.8.5
   Glycerol-3-phosphate + CDP-diacylglycerol => CMP + Phosphatidylglycerophosphate  (cytosol)

6. Phosphatidylglycerophosphate phosphohydrolase, EC 3.1.3.27
   H2O + Phosphatidylglycerophosphate => Phosphate + H+ + Phosphatidylglycerol  (cytosol)

7. rxn06081, EC 2.7.8.-
   CDP-diacylglycerol + Phosphatidylglycerol => CMP + Cardiolipin  (cytosol)

8. cardiolipin synthase, EC 2.7.8.-
   2 Phosphatidylglycerol <=> Glycerol + Cardiolipin  (cytosol)

9. sn-Glycero-3-phosphoethanolamine glycerophosphohydrolase, EC 3.1.4.2, 3.1.4.46
   H2O + Glycerophosphoethanolamine => Glycerol-3-phosphate + Aminoethanol  (cytosol)

10. CTP:ethanolamine-phosphate cytidylyltransferase, EC 2.7.7.14
   CTP + Phosphoethanolamine <=> PPi + CDPethanolamine  (cytosol)

11. CTP:phosphatidate cytidyltransferase, EC 2.7.7.41
   CTP + 1,2-diacyl-sn-glycerol 3-phosphate <=> PPi + CDP-diacylglycerol  (cytosol)

12. Phsophatidyl-L-serine carboxy-lyase, EC 4.1.1.65
   H+ + ps_BS => CO2 + Phosphatidylethanolamine  (cytosol)

13. S-Adenosyl-L-methionine:phosphatidylethanolamine N-methyltransferase, EC 2.1.1.17
   S-Adenosyl-L-methionine + Phosphatidylethanolamine => S-Adenosyl-homocysteine + H+ + Phosphatidyl-N-methylethanolamine  (cytosol)

14. S-Adenosyl-L-methionine:phosphodimethylethanolamine, EC 2.1.1.103
   S-Adenosyl-homocysteine + H+ + Phosphocholine => S-Adenosyl-L-methionine + Phosphodimethylethanolamine  (cytosol)

15. S-Adenosyl-L-methionine:ethanolamine-phosphate N-methyltransferase, EC 2.1.1.103
   S-Adenosyl-L-methionine + Phosphoethanolamine => S-Adenosyl-homocysteine + H+ + N-Methylethanolamine phosphate  (cytosol)

16. S-Adenosyl-L-methionine:phosphatidyl-N-methylethanolamine, EC 2.1.1.71
   S-Adenosyl-homocysteine + H+ + Lecithin => S-Adenosyl-L-methionine + Phosphatidyl-N-dimethylethanolamine  (cytosol)

17. S-Adenosyl-L-methionine:methylethanolamine phosphate, EC 2.1.1.103
   S-Adenosyl-L-methionine + N-Methylethanolamine phosphate => S-Adenosyl-homocysteine + H+ + Phosphodimethylethanolamine  (cytosol)

18. S-Adenosyl-L-methionine:phosphatidyl-N-methylethanolamine, EC 2.1.1.71
   S-Adenosyl-L-methionine + Phosphatidyl-N-methylethanolamine <=> S-Adenosyl-homocysteine + Phosphatidyl-N-dimethylethanolamine  (cytosol)